Organism: Populus trichocarpa
Source: MapMan bin assignment (PLAZA 5.0)

Genes assigned to this bin (2):
- LOC7478630 (protein BUD31 homolog 2)
- LOC18097968 (protein BUD31 homolog 2)

MapMan bin: RNA processing > pre-mRNA splicing > spliceosome-associated non-snRNP MOS4-associated complex (MAC) > associated components > component Bud31
Identifier: 16.2.5.2.9
Parent bin: RNA processing > pre-mRNA splicing > spliceosome-associated non-snRNP MOS4-associated complex (MAC) > associated components
